Organism: Nonomuraea jiangxiensis. Proteins placed by automatic annotation (unreviewed entries).

Other members. Genes: SAMN05421869_102591 (A0A1G8DJI3)

Pathway: mycobactin biosynthesis (siderophore biosynthesis) in Nonomuraea jiangxiensis.
